# Fatty acid degradation - Paenibacillus yonginensis
KEGG pathway pyg00071
Organism: Paenibacillus yonginensis (Prokaryotes > Bacteria > Bacilli > Paenibacillus)
Genes are placed on KEGG's reference pathway by orthology. The organism may not use every step.
Class: Metabolism > Lipid metabolism

Reactions:
  Hexadecanoic acid <=> Palmitoyl-CoA. ATP + Hexadecanoic acid + CoA <=> AMP + Palmitoyl-CoA + Diphosphate (R01280, EC 6.2.1.3). Catalysed by long-chain-fatty-acid---CoA ligase: AWM70_19880.
  Primary alcohol <=> Aldehyde. Primary alcohol + NAD+ <=> Aldehyde + NADH + H+ (R00623, EC 1.1.1.1). Catalysed by S-(hydroxymethyl)glutathione dehydrogenase / alcohol dehydrogenase: AWM70_07680; acetaldehyde dehydrogenase / alcohol dehydrogenase: AWM70_10430.
  Aldehyde <=> Fatty acid. Aldehyde + NAD+ + H2O <=> Fatty acid + NADH + H+ (R00631, EC 1.2.1.3). Catalysed by aldehyde dehydrogenase (NAD+): AWM70_02095.

Modules complete in this genome:
  beta-Oxidation, acyl-CoA synthesis (M00086)
